Phosphatidylglycerol biosynthesis in Enterococcus phoeniculicola ATCC BAA-412

Class: Phospholipid metabolism. Proteins placed by automatic annotation (unreviewed entries).

Sub-pathway: phosphatidylglycerol from CDP-diacylglycerol
Step 1 of 2: CDP-diacylglycerol--glycerol-3-phosphate 1-phosphatidyltransferase (EC 2.7.8.5). Genes: UC3_00195 (R3WPC9)
  a CDP-1,2-diacyl-sn-glycerol + sn-glycerol 3-phosphate = a 1,2-diacyl-sn-glycero-3-phospho-(1'-sn-glycero-3'-phosphate) + CMP + H(+) [RHEA:12593]
